Glycine, serine and threonine metabolism - Nocardioides daphniae
KEGG pathway ndp00260
Organism: Nocardioides daphniae (Prokaryotes > Bacteria > Actinomycetota > Nocardioides)
Projected from a reference pathway through KEGG orthologs, so not all of it need apply to this organism.
Class: Metabolism > Amino acid metabolism

Threonine biosynthesis, aspartate => homoserine => threonine (module M00018, partly present)
1) L-Aspartate => 4-Phospho-L-aspartate. ATP + L-Aspartate <=> ADP + 4-Phospho-L-aspartate (R00480, EC 2.7.2.4). Catalysed by aspartate kinase: E2C04_16485.
2) 4-Phospho-L-aspartate => L-Aspartate 4-semialdehyde. Reaction R02291. No gene is listed for this step.
3) L-Aspartate 4-semialdehyde <=> L-Homoserine. L-Homoserine + NAD+ <=> L-Aspartate 4-semialdehyde + NADH + H+ (R01773, EC 1.1.1.3). Catalysed by homoserine dehydrogenase: E2C04_11985. Alternatively: L-Homoserine + NADP+ <=> L-Aspartate 4-semialdehyde + NADPH + H+ (R01775, EC 1.1.1.3). Catalysed by homoserine dehydrogenase: E2C04_11985.
4) L-Homoserine => O-Phospho-L-homoserine. ATP + L-Homoserine <=> ADP + O-Phospho-L-homoserine (R01771, EC 2.7.1.39). Catalysed by homoserine kinase: E2C04_11975.
5) O-Phospho-L-homoserine => L-Threonine. O-Phospho-L-homoserine + H2O <=> L-Threonine + Orthophosphate (R01466, EC 4.2.3.1). Catalysed by threonine synthase: E2C04_11980.

Serine biosynthesis, glycerate-3P => serine (module M00020, partly present)
1) 3-Phospho-D-glycerate <=> 3-Phosphonooxypyruvate. Reaction R01513. No gene is listed for this step.
2) 3-Phosphonooxypyruvate <=> O-Phospho-L-serine. O-Phospho-L-serine + 2-Oxoglutarate <=> 3-Phosphonooxypyruvate + L-Glutamate (R04173, EC 2.6.1.52). Catalysed by phosphoserine aminotransferase: E2C04_15095.
3) O-Phospho-L-serine => L-Serine. O-Phospho-L-serine + H2O <=> L-Serine + Orthophosphate (R00582, EC 3.1.3.3). Catalysed by phosphoserine phosphatase: serB (E2C04_08850).

Further reactions
Glycine <=> L-Serine. 5,10-Methylenetetrahydrofolate + Glycine + H2O <=> Tetrahydrofolate + L-Serine (R00945, EC 2.1.2.1). Catalysed by glycine hydroxymethyltransferase: E2C04_10200.
L-Serine => Pyruvate. L-Serine <=> Pyruvate + Ammonia (R00220, EC 4.3.1.19). Catalysed by threonine dehydratase: E2C04_04090, ilvA (E2C04_14030).
L-Serine + L-Homocysteine => L-Cystathionine. L-Serine + L-Homocysteine <=> L-Cystathionine + H2O (R01290, EC 4.2.1.22). Catalysed by cystathionine beta-synthase: E2C04_04005.
Dihydrolipoylprotein => Lipoylprotein. Dihydrolipoylprotein + NAD+ <=> Lipoylprotein + NADH + H+ (R03815, EC 1.8.1.4). Catalysed by dihydrolipoyl dehydrogenase: lpdA (E2C04_13105).
L-Threonine => 2-Oxobutanoate. L-Threonine <=> 2-Oxobutanoate + Ammonia (R00996, EC 4.3.1.19). Catalysed by threonine dehydratase: E2C04_04090, ilvA.
L-Serine => L-Cysteine. L-Serine + Hydrogen sulfide <=> L-Cysteine + H2O (R00891, EC 4.2.1.22). Catalysed by cystathionine beta-synthase: E2C04_04005.
L-Serine => L-Tryptophan. L-Serine + Indoleglycerol phosphate <=> L-Tryptophan + D-Glyceraldehyde 3-phosphate + H2O (R02722, EC 4.2.1.20). Catalysed by tryptophan synthase alpha chain: E2C04_07125; tryptophan synthase beta chain: trpB (E2C04_07120); tryptophan synthase beta chain: E2C04_12240.
D-Glycerate => 2-Phospho-D-glycerate. D-Glycerate + ATP <=> 2-Phospho-D-glycerate + ADP (R08572, EC 2.7.1.165). Catalysed by glycerate 2-kinase: E2C04_06515.
2-Phospho-D-glycerate <=> 3-Phospho-D-glycerate (R01518, EC 5.4.2.11). Catalysed by 2,3-bisphosphoglycerate-dependent phosphoglycerate mutase: E2C04_09540.

Other genes on the map
gcvH (E2C04_09345): glycine cleavage system protein GcvH [K02437]
